Tetrahydrofolate biosynthesis in Paenibacillus xylanilyticus

Class: Cofactor biosynthesis. Proteins placed by automatic annotation (unreviewed entries).

Sub-pathway: 2-amino-4-hydroxy-6-hydroxymethyl-7,8-dihydropteridine diphosphate from 7,8-dihydroneopterin triphosphate
Step 3 of 4: dihydroneopterin aldolase (EC 4.1.2.25). Genes: folB (HP552_05630, A0A7Y6BTX6)
  7,8-dihydroneopterin = 6-hydroxymethyl-7,8-dihydropterin + glycolaldehyde [RHEA:10540]
Step 4 of 4: 2-amino-4-hydroxy-6-hydroxymethyldihydropteridine diphosphokinase (EC 2.7.6.3). Genes: folK (HP552_05625, A0A7Y6BV59)
  6-hydroxymethyl-7,8-dihydropterin + ATP = (7,8-dihydropterin-6-yl)methyl diphosphate + AMP + H(+) [RHEA:11412]

Sub-pathway: 7,8-dihydrofolate from 2-amino-4-hydroxy-6-hydroxymethyl-7,8-dihydropteridine diphosphate and 4-aminobenzoate
Step 1 of 2: dihydropteroate synthase (EC 2.5.1.15). Genes: folP (HP552_05635, A0A7Y6ESA6)
  (7,8-dihydropterin-6-yl)methyl diphosphate + 4-aminobenzoate = 7,8-dihydropteroate + diphosphate [RHEA:19949]

Sub-pathway: 5,6,7,8-tetrahydrofolate from 7,8-dihydrofolate
Step 1 of 1: dihydrofolate reductase (EC 1.5.1.3). Genes: HP552_30065 (A0A7Y6EY20)
  (6S)-5,6,7,8-tetrahydrofolate + NADP(+) = 7,8-dihydrofolate + NADPH + H(+) [RHEA:15009]
